Cell cycle organisation > mitosis and meiosis > meiotic recombination > meiotic crossover > class I interference-sensitive crossover pathway > DNA helicase (RCK/MER3)
Capsicum annuum, MapMan bin assignment (PLAZA 5.0)

Identifier: 13.3.5.5.1.1
Parent bin: Cell cycle organisation > mitosis and meiosis > meiotic recombination > meiotic crossover > class I interference-sensitive crossover pathway

Genes assigned to this bin (2):
- CAN.G1484.1
- CAN.G1799.14
